One subsystem of Corynebacterium-Pseudopelargi (paromita98/RECONSTRUCTION-OF-GENOME-SCALE-METABOLIC-MODEL), a genome-scale metabolic model of Corynebacterium pseudopelargi: 3 reactions and 4 genes.

1. 3-aminopropanal:NAD+ oxidoreductase, EC 1.2.1.5
   2 H+ + NADH + beta-Alanine ⇌ H2O + NAD + 3-Aminopropanal  (cytosol)
   Genes: NZ_CP033898_1_149869_148412 or NZ_CP033898_1_1668525_1667101 or NZ_CP033898_1_1733882_1732407 or NZ_CP033898_1_1740714_1742144
   KEGG R00904; MetaNetX MNXR95748

2. 4-aminobutanal:NAD+ 1-oxidoreductase, EC 1.2.1.3, 1.1.1.70
   H2O + NAD + 4-Aminobutanal → 2 H+ + NADH + GABA  (cytosol)
   Genes: NZ_CP033898_1_149869_148412 or NZ_CP033898_1_1668525_1667101 or NZ_CP033898_1_1733882_1732407 or NZ_CP033898_1_1740714_1742144
   KEGG R02549; MetaNetX MNXR95191

3. 1-pyrroline dehydrogenase, EC 1.2.1.19, 1.5.1.35
   2 H2O + NAD + 1-Pyrroline → 2 H+ + NADH + GABA  (cytosol)
   Genes: NZ_CP033898_1_149869_148412 or NZ_CP033898_1_1733882_1732407 or NZ_CP033898_1_1740714_1742144
   MetaNetX MNXR114986

Subsystem: putrescine degradation IV